EMBL GEMs Moorea producens PAL 8 15 08 1: Lipopolysaccharide Biosynthesis / Recycling
Organism: Moorea producens PAL 8 15 08 1
11 reactions and 7 genes.
The model file names no subsystems; reactions are grouped by the subsystem or pathway that their identifiers have in BiGG, VMH, KEGG or MetaCyc, so a group may be only a fragment of its pathway.

reaction | equation | compartment | EC | gene rule | PMID
KDOPS: 3-deoxy -D-manno-octulosonic -acid 8-phosphate synthase | D-Arabinose 5-phosphate + H2O + Phosphoenolpyruvate → 3-Deoxy-D-manno-octulosonate 8-phosphate + Phosphate | cytosol | 2.5.1.55 | WP_070396305.1 | -
KDOPP: 3-deoxy-manno-octulosonate-8-phosphatase | H2O + 3-Deoxy-D-manno-octulosonate 8-phosphate → 3-Deoxy-D-manno-2-octulosonate + Phosphate | cytosol | 3.1.3.45 | WP_070396306.1 | -
KDOCT2: 3-deoxy-manno-octulosonate cytidylyltransferase | CTP + 3-Deoxy-D-manno-2-octulosonate → CMP-3-deoxy-D-manno-octulosonate + Diphosphate | cytosol | 2.7.7.38 | WP_070396302.1 | -
MOAT: 3-deoxy-D-manno-octulosonic acid transferase | CMP-3-deoxy-D-manno-octulosonate + 2,3,2'3'-Tetrakis(beta-hydroxymyristoyl)-D-glucosaminyl-1,6-beta-D-glucosamine 1,4'-bisphosphate → CMP + H+ + KDO-lipid IV(A) | cytosol | 2.4.99.12 | - | -
MOAT2: 3-deoxy-D-manno-octulosonic acid transferase | CMP-3-deoxy-D-manno-octulosonate + KDO-lipid IV(A) → CMP + H+ + KDO(2)-lipid IV(A) | cytosol | 2.4.99.13 | - | -
UAGAAT: UDP-N-acetylglucosamine acyltransferase | (R)-3-Hydroxytetradecanoyl-[acyl-carrier protein] + UDP-N-acetyl-D-glucosamine ⇌ Acyl carrier protein + UDP-3-O-(3-hydroxytetradecanoyl)-N-acetylglucosamine | cytosol | 2.3.1.129 | WP_070396914.1 | -
UHGADA: UDP-3-O-acetylglucosamine deacetylase | H2O + UDP-3-O-(3-hydroxytetradecanoyl)-N-acetylglucosamine → Acetate + UDP-3-O-(3-hydroxytetradecanoyl)-D-glucosamine | cytosol | 3.5.1.108 | WP_070395072.1 | -
U23GAAT: UDP-3-O-(3-hydroxymyristoyl)glucosamine acyltransferase | (R)-3-Hydroxytetradecanoyl-[acyl-carrier protein] + UDP-3-O-(3-hydroxytetradecanoyl)-D-glucosamine → Acyl carrier protein + H+ + UDP-2,3-bis(3-hydroxytetradecanoyl)glucosamine | cytosol | 2.3.1.191 | WP_070390970.1 | -
LPADSS: Lipid A disaccaride synthase | 2,3-Bis(3-hydroxytetradecanoyl)-beta-D-glucosaminyl 1-phosphate + UDP-2,3-bis(3-hydroxytetradecanoyl)glucosamine → H+ + Lipid A Disaccharide + UDP | cytosol | 2.4.1.182 | WP_070396913.1 | -
TDSK: Tetraacyldisaccharide 4'kinase | ATP + Lipid A Disaccharide → ADP + H+ + 2,3,2'3'-Tetrakis(beta-hydroxymyristoyl)-D-glucosaminyl-1,6-beta-D-glucosamine 1,4'-bisphosphate | cytosol | 2.7.1.130 | - | -
USHD: UDP-sugar hydrolase | H2O + UDP-2,3-bis(3-hydroxytetradecanoyl)glucosamine → 2 H+ + 2,3-Bis(3-hydroxytetradecanoyl)-beta-D-glucosaminyl 1-phosphate + UMP | cytosol | 3.6.1.54 | - | -

Genes: WP_070396302.1, WP_070396306.1, WP_070396305.1, WP_070396913.1, WP_070390970.1, WP_070396914.1, WP_070395072.1